# Galactose metabolism - Celeribacter marinus
KEGG pathway cmar00052
Organism: Celeribacter marinus (Prokaryotes > Bacteria > Alphaproteobacteria > Celeribacter)
The steps and any description are KEGG's general ones. This genome's genes are matched to them by orthology.
Class: Metabolism > Carbohydrate metabolism

## Galactose degradation, Leloir pathway, galactose => alpha-D-glucose-1P (module M00632, partly present)
Step 1: D-Galactose <=> alpha-D-Galactose (R10619, EC 5.1.3.3). Catalysed by aldose 1-epimerase: IMCC12053_2825.
Step 2: alpha-D-Galactose => alpha-D-Galactose 1-phosphate. Reaction R01092. No gene is listed for this step.
Step 3: alpha-D-Galactose 1-phosphate + UDP-glucose <=> UDP-alpha-D-galactose + D-Glucose 1-phosphate. Reaction R00955. No gene is listed for this step.
Step 4: UDP-alpha-D-galactose <=> UDP-glucose. UDP-glucose <=> UDP-alpha-D-galactose (R00291, EC 5.1.3.2). Catalysed by UDP-glucose 4-epimerase: IMCC12053_1827, IMCC12053_28.

## Further reactions
  2-Dehydro-3-deoxy-D-galactonate => 2-Dehydro-3-deoxy-6-phospho-D-galactonate. ATP + 2-Dehydro-3-deoxy-D-galactonate <=> ADP + 2-Dehydro-3-deoxy-6-phospho-D-galactonate (R03387, EC 2.7.1.58). Catalysed by 2-dehydro-3-deoxygalactonokinase: IMCC12053_2822.
  2-Dehydro-3-deoxy-6-phospho-D-galactonate => D-Glyceraldehyde 3-phosphate. 2-Dehydro-3-deoxy-6-phospho-D-galactonate <=> Pyruvate + D-Glyceraldehyde 3-phosphate (R01064, EC 4.1.2.21). Catalysed by 2-dehydro-3-deoxyphosphogalactonate aldolase: IMCC12053_2823.
  D-Tagatose 6-phosphate <=> D-Tagatose 1,6-bisphosphate. D-Tagatose 6-phosphate + ATP <=> D-Tagatose 1,6-bisphosphate + ADP (R03236, EC 2.7.1.11). Catalysed by 6-phosphofructokinase 2: IMCC12053_2857.
  D-Tagatose 6-phosphate <=> D-Tagatose 1,6-bisphosphate. CTP + D-Tagatose 6-phosphate <=> CDP + D-Tagatose 1,6-bisphosphate (R03237, EC 2.7.1.11). Catalysed by 6-phosphofructokinase 2: IMCC12053_2857.
  D-Tagatose 6-phosphate <=> D-Tagatose 1,6-bisphosphate. UTP + D-Tagatose 6-phosphate <=> UDP + D-Tagatose 1,6-bisphosphate (R03238, EC 2.7.1.11). Catalysed by 6-phosphofructokinase 2: IMCC12053_2857.
  D-Tagatose 6-phosphate <=> D-Tagatose 1,6-bisphosphate. ITP + D-Tagatose 6-phosphate <=> IDP + D-Tagatose 1,6-bisphosphate (R03239, EC 2.7.1.11). Catalysed by 6-phosphofructokinase 2: IMCC12053_2857.
  D-Galactose => D-Galactono-1,4-lactone. D-Galactose + NAD+ <=> D-Galactono-1,4-lactone + NADH + H+ (R01094, EC 1.1.1.48). Catalysed by D-galactose 1-dehydrogenase: IMCC12053_1223.
  D-Galactose => D-Galactono-1,4-lactone. D-Galactose + NADP+ <=> D-Galactono-1,4-lactone + NADPH + H+ (R01097, EC 1.1.1.48). Catalysed by D-galactose 1-dehydrogenase: IMCC12053_1223.
  alpha-D-Glucose <=> alpha-D-Glucose 6-phosphate. ATP + alpha-D-Glucose <=> ADP + alpha-D-Glucose 6-phosphate (R01786, EC 2.7.1.2). Catalysed by glucokinase: IMCC12053_657.
  Sucrose => D-Glucose + D-Fructose. Sucrose + H2O <=> D-Fructose + D-Glucose (R00801, EC 3.2.1.20). Catalysed by alpha-glucosidase: IMCC12053_651.
  D-Glucose 1-phosphate <=> UDP-glucose. UTP + D-Glucose 1-phosphate <=> Diphosphate + UDP-glucose (R00289, EC 2.7.7.9). Catalysed by UTP--glucose-1-phosphate uridylyltransferase: IMCC12053_1826, IMCC12053_29.
  D-Glucose 1-phosphate <=> alpha-D-Glucose 6-phosphate (R00959, EC 5.4.2.2). Catalysed by phosphoglucomutase: IMCC12053_1747.

## Compounds on the reference map, across all species
UDP-glucose; D-Glucose; UDP-alpha-D-galactose; D-Fructose 6-phosphate; Sucrose; D-Fructose; D-Glucose 1-phosphate; Glycerone phosphate; Glycerol; D-Glyceraldehyde 3-phosphate; D-Galactose; myo-Inositol; D-Mannose; Lactose; alpha-D-Glucose; alpha-D-Galactose 1-phosphate; Raffinose; D-Glyceraldehyde; alpha-D-Glucose 6-phosphate; D-Sorbitol; D-Tagatose; D-Galactonate; alpha-D-Galactose; D-Tagatose 6-phosphate; D-Galactose 6-phosphate; N-Acetyl-D-galactosamine; 2-Dehydro-3-deoxy-D-galactonate; alpha-D-Galactosyl-(1->3)-1D-myo-inositol; 2-Dehydro-3-deoxy-6-phospho-D-galactonate; Stachyose; Galactitol; D-Galactosamine; D-Galactono-1,5-lactone; D-Galactono-1,4-lactone; UDP-alpha-D-galactofuranose; D-Tagatose 1,6-bisphosphate; Lactose 6'-phosphate; Melibiitol; Epimelibiose; 3-beta-D-Galactosyl-sn-glycerol; Melibiose; D-Gal alpha 1->6D-Gal alpha 1->6D-Glucose; Galactan; Galactitol 1-phosphate; N-Acetyl-D-galactosamine 6-phosphate; D-Galactosamine 6-phosphate

## Related pathways
  Glycolysis / Gluconeogenesis; Pentose phosphate pathway; Pentose and glucuronate interconversions; Fructose and mannose metabolism; Amino sugar and nucleotide sugar metabolism
